Inorganic Ion Transport and Metabolism in Pedobacter oryzae DSM 19973
Subsystem of EMBL GEMs Pedobacter oryzae DSM 19973, a genome-scale metabolic model of Pedobacter oryzae DSM 19973. It holds 33 reactions and 16 genes.
The model file names no subsystems; reactions are grouped by the subsystem or pathway that their identifiers have in BiGG, VMH, KEGG or MetaCyc, so a group may be only a fragment of its pathway.

- Calcium [cytosol] + Sodium [periplasm] ⇌ Sodium [cytosol] + Calcium [periplasm]. Calcium / sodium antiporter (1:1), encoded by WP_036679253.1.
- H+ [cytosol] + 2 Chloride [periplasm] → 2 Chloride [cytosol] + H+ [periplasm]. Chloride transport out via proton antiport (2:1) (periplasm), encoded by WP_051189787.1.
- Co2+ [cytosol] + H+ [periplasm] → H+ [cytosol] + Co2+ [periplasm]. Cobalt (Co+2) transport out via proton antiport (periplasm), encoded by WP_026898507.1.
- 2 Coprogen + Reduced riboflavin → 2 Coprogen unloaded (no Fe(III)) + 2 Fe2+ + 2 H+ + Riboflavin in the cytosol. Coprogen(Fe(III)) reductase, no gene assigned.
- Coprogen unloaded (no Fe(III)) [cytosol] + H+ [periplasm] → H+ [cytosol] + Coprogen unloaded (no Fe(III)) [periplasm]. Coprogen unloaded secretion, no gene assigned.
- Coprogen unloaded (no Fe(III)) [periplasm] + H+ [periplasm] → H+ [cytosol] + Coprogen unloaded (no Fe(III)) [extracellular space]. Coprogen unloaded secretion (extracellular), no gene assigned.
- 4 Cu+ + 4 H+ + O2 → 4 Cu2+ + 2 H2O in the periplasm. Cuprous Oxidase (Cu+1) (EC 1.16.3), encoded by WP_026899425.1.
- Cu2+ [periplasm] → Cu2+ [cytosol]. Copper transport in via permease (no H+), no gene assigned.
- Butanesulfonate + Reduced FMN + O2 → Butanal + FMN + H+ + H2O + Sulfite in the cytosol. FMNH2-dependent monooxygenase (butanesulfonate) (EC 1.14.14.5), no gene assigned.
- ATP [cytosol] + H2O [cytosol] + Fe-enterobactin [periplasm] → ADP [cytosol] + Fe-enterobactin [cytosol] + H+ [cytosol] + Phosphate [cytosol]. Fe-enterobactin transport via ABC system (periplasm) (EC 3.6.3.34), no gene assigned.
- 2 Fe-enterobactin + Reduced riboflavin → 2 Enterochelin + 2 Fe2+ + 2 H+ + Riboflavin in the cytosol. Fe-enterobactin reduction (Fe(III)-unloading), no gene assigned.
- Enterochelin [periplasm] + H+ [periplasm] → H+ [cytosol] + Enterochelin [extracellular space]. Enterochelin transport (secretion periplasm), encoded by WP_036678615.1.
- 4 Fe2+ + 4 H+ + O2 → 4 Fe3+ + 2 H2O in the periplasm. Ferroxidase (EC 1.16.3.1), encoded by WP_026899425.1.
- ATP [cytosol] + H2O [cytosol] + Magnesium [periplasm] → ADP [cytosol] + H+ [cytosol] + Magnesium [cytosol] + Phosphate [cytosol]. Magnesium (Mg+2) ABC transporter (ubtake, periplasm) (EC 3.6.3.2), encoded by WP_026898339.1 or WP_026898815.1 or WP_036678858.1.
- Mn2+ [cytosol] + H+ [periplasm] → H+ [cytosol] + Mn2+ [periplasm]. Manganese (Mn+2) transport out via proton antiport (periplasm), encoded by WP_026898507.1.
- Sodium [cytosol] + 2 H+ [periplasm] → 2 H+ [cytosol] + Sodium [periplasm]. Sodium proton antiporter (H:NA is 2) (periplasm), encoded by WP_026899370.1.
- Sodium [cytosol] + H+ [periplasm] → H+ [cytosol] + Sodium [periplasm]. Sodium transport out via proton antiport (cytoplasm to periplasm), encoded by WP_051189449.1.
- Ammonium [periplasm] ⇌ Ammonium [cytosol]. Ammonia reversible transport (periplasm), spontaneous (no gene).
- Nickel [cytosol] + H+ [periplasm] → H+ [cytosol] + Nickel [periplasm]. Nickle (Ni+2) transport out via proton antiport (periplasm), encoded by WP_026898507.1.
- Nitrite [cytosol] + Nitrate [periplasm] → Nitrate [cytosol] + Nitrite [periplasm]. Nitrate transport in via nitrite antiport (periplasm), no gene assigned.
- O2 [periplasm] ⇌ O2 [cytosol]. O2 transport via diffusion (periplasm), spontaneous (no gene).
- H+ [periplasm] + Phosphate [periplasm] ⇌ H+ [cytosol] + Phosphate [cytosol]. Phosphate reversible transport via symport (periplasm), encoded by WP_026897210.1.
- ATP [cytosol] + H2O [cytosol] + Salmochelin-S4-Fe-III [periplasm] → ADP [cytosol] + H+ [cytosol] + Phosphate [cytosol] + Salmochelin-S4-Fe-III [cytosol]. Salmochelin S4 Fe III transport via ABC system periplasm, no gene assigned.
- Reduced riboflavin + 2 Salmochelin-S4-Fe-III → 2 Fe2+ + 2 H+ + Riboflavin + 2 Salmochelin-S4 in the cytosol. Salmochelin S4 Fe III reduction Fe III unloading, no gene assigned.
- H+ [periplasm] + Salmochelin-S4 [periplasm] → H+ [cytosol] + Salmochelin-S4 [extracellular space]. Salmochelin S4 transport secretion periplasm, no gene assigned.
- H+ [periplasm] + Sulfate [periplasm] → H+ [cytosol] + Sulfate [cytosol]. Sulfate transport in via proton symport (periplasm to cytoplasm), no gene assigned.
- Cadmium [cytosol] + H+ [periplasm] → H+ [cytosol] + Cadmium [periplasm]. Cadmium (Cd+2) transport out via proton antiport (periplasm), encoded by WP_026898507.1.
- Cadmium [periplasm] → Cadmium [cytosol]. Cadmium (+2) transport in via permease (no H+), no gene assigned.
- H+ [periplasm] + Potassium [periplasm] → H+ [cytosol] + Potassium [cytosol]. Potassium transport in via proton symport (periplasm), encoded by WP_026898601.1 or WP_051189700.1.
- Potassium [cytosol] + H+ [periplasm] → H+ [cytosol] + Potassium [periplasm]. Potassium transport out via proton antiport (periplasm), encoded by WP_026897519.1 or WP_026898768.1.
- ATP [cytosol] + H2O [cytosol] + Zinc [cytosol] → ADP [cytosol] + H+ [cytosol] + Phosphate [cytosol] + Zinc [periplasm]. Zinc (Zn+2) ABC transporter, efflux (periplasm) (EC 3.6.3.5), encoded by WP_081675081.1.
- Zinc [periplasm] → Zinc [cytosol]. Zinc transport in via permease (no H+), no gene assigned.
- Zinc [cytosol] + H+ [periplasm] → H+ [cytosol] + Zinc [periplasm]. Zinc (Zn+2) transport out via proton antiport (periplasm), encoded by WP_026898507.1.